EMBL GEMs Lysobacter dokdonensis DS 58, a genome-scale metabolic model of Lysobacter dokdonensis DS 58: subsystems with one or two reactions
The model file names no subsystems; reactions are grouped by the subsystem or pathway that their identifiers have in BiGG, VMH, KEGG or MetaCyc, so a group may be only a fragment of its pathway.

1 2 Propanediol Catabolism
1. R Propane 1 2 diol dehydratase
   (R)-Propane-1,2-diol → H2O + Propanal  (cytosol)

Benzoate degradation
1. 3-oxoadipyl-CoA thiolase, EC 2.3.1.174
   Coenzyme A + 3-Oxoadipyl-CoA → Acetyl-CoA + Succinyl-CoA  (cytosol)
   Genes: WP_036166419.1

Aminosugars metabolism
1. Phosphoacetylglucosamine mutase, EC 5.4.2.3
   N-Acetyl-D-glucosamine 6-phosphate ⇌ N-Acetyl-D-glucosamine 1-phosphate  (cytosol)

Nucleotides and nucleic acids
1. Deoxycytidine kinase, EC 2.7.1.145, 2.7.1.213, 2.7.1.74
   ATP + Deoxycytidine → ADP + DCMP + H+  (cytosol)

Nucleotide Metabolism
1. Adenylate kinase (Inorganic triphosphate), EC 2.7.4.3
   AMP + Inorganic triphosphate ⇌ ADP + Diphosphate  (cytosol)
   Genes: WP_036170750.1
2. CMP deaminase, EC 3.5.4.12
   CMP + H+ + H2O → Ammonium + UMP  (cytosol)
   Genes: WP_036167906.1

Nucleotides
1. Adenylate kinase (d form)
   DAMP + DATP ⇌ 2 DADP  (cytosol)
   Genes: WP_036170750.1
2. Sulfate adenylyltransferase, EC 2.7.7.4
   ATP + H+ + Sulfate → Adenosine 5'-phosphosulfate + Diphosphate  (cytosol)
   Genes: WP_036171843.1 and WP_036171846.1

Purine synthesis
1. Adenosine kinase
   Adenosine + GTP → AMP + GDP + H+  (cytosol)
   Genes: WP_036171410.1
2. Adenosine kinase
   Adenosine + DGTP → AMP + DGDP + H+  (cytosol)
   Genes: WP_036171410.1

Thiamine metabolism
1. 4 amino 5 hydroxymethyl 2 methylpyrimidine synthetase
   5-amino-1-(5-phospho-D-ribosyl)imidazole + 2 H+ → 4-Amino-5-hydroxymethyl-2-methylpyrimidine + Glycolaldehyde + Phosphate  (cytosol)

IMP Biosynthesis
1. Phosphoribosylaminoimidazole carboxylase, EC 4.1.1.21
   5-amino-1-(5-phospho-D-ribosyl)imidazole + CO2 ⇌ 5-amino-1-(5-phospho-D-ribosyl)imidazole-4-carboxylate + H+  (cytosol)
   Genes: WP_036169963.1 and WP_036169966.1

TCA cycle
1. Pyruvate dehydrogenase (dihydrolipoamide dehydrogenase) reversible, EC 1.8.1.4
   Nicotinamide adenine dinucleotide + Dihydrolipoamide → H+ + Nicotinamide adenine dinucleotide - reduced + Lipoamide  (cytosol)
   Genes: WP_036164553.1
2. Oxoglutarate dehydrogenase (lipoamide), EC 1.2.4.2
   2-Oxoglutarate + H+ + Lipoamide ⇌ CO2 + S Succinyldihydrolipoamide  (cytosol)
   Genes: WP_036164548.1

Amino Acid Metabolism
1. L-alanine dehydrogenase, EC 1.4.1.1
   L-Alanine + H2O + Nicotinamide adenine dinucleotide → H+ + Nicotinamide adenine dinucleotide - reduced + Ammonium + Pyruvate  (cytosol)
   Genes: WP_036168929.1
2. PUTA3, EC 1.2.1.88
   L-Glutamate 5-semialdehyde + H2O + Nicotinamide adenine dinucleotide → L-Glutamate + 2 H+ + Nicotinamide adenine dinucleotide - reduced  (cytosol)
   Genes: WP_036166412.1

Glycerolipid metabolism
1. Alcohol dehydrogenase  glycerol  NADP, EC 1.1.1.72
   D-Glyceraldehyde + H+ + Nicotinamide adenine dinucleotide phosphate - reduced → Glycerol + Nicotinamide adenine dinucleotide phosphate  (cytosol)
   Genes: WP_036165206.1
2. D-Glyceraldehyde dehydrogenase, EC 1.2.1.3
   D-Glyceraldehyde + H2O + Nicotinamide adenine dinucleotide → (R)-Glycerate + 2 H+ + Nicotinamide adenine dinucleotide - reduced  (cytosol)
   Genes: WP_036164468.1

Redox Metabolism
1. Peroxidase (multiple substrates), EC 1.11.1.7
   Hydrogen peroxide + Methanol → Formaldehyde + 2 H2O  (cytosol)
   Genes: WP_036166306.1
2. Aldehyde dehydrogenase  formaldehyde  NAD, EC 1.2.1.46
   Formaldehyde + H2O + Nicotinamide adenine dinucleotide → Formate + 2 H+ + Nicotinamide adenine dinucleotide - reduced  (cytosol)
   Genes: WP_036164468.1 or WP_036165033.1

Urea cycle/amino group metabolism
1. Arginase, EC 3.5.3.1
   L-Arginine + H2O → Ornithine + Urea  (cytosol)
   Genes: WP_036171107.1

Glycine, serine and threonine metabolism
1. Betaine-aldehyde dehydrogenase, EC 1.2.1.8
   Betaine aldehyde + H2O + Nicotinamide adenine dinucleotide → Glycine betaine + 2 H+ + Nicotinamide adenine dinucleotide - reduced  (cytosol)
   Genes: WP_036164468.1
2. L-cysteine, EC 4.2.1.22
   Hydrogen sulfide + L-Serine → L-Cysteine + H2O  (cytosol)
   Genes: WP_036164209.1

Alternate Carbon and Nitrogen source, Amines and Polyamines Metabolism
1. Betaine-aldehyde dehydrogenase, EC 1.2.1.8
   Betaine aldehyde + H2O + Nicotinamide adenine dinucleotide phosphate → Glycine betaine + 2 H+ + Nicotinamide adenine dinucleotide phosphate - reduced  (cytosol)
   Genes: WP_036164468.1
2. CHOLINE-SULFATASE-RXN, EC 3.1.6.6
   H2O + Choline sulfate → Choline + H+ + Sulfate  (cytosol)
   Genes: WP_036165031.1

Other Amino Acid Metabolism
1. Choline dehydrogenase, EC 1.1.1.1
   Choline + Nicotinamide adenine dinucleotide → Betaine aldehyde + H+ + Nicotinamide adenine dinucleotide - reduced  (cytosol)
   Genes: WP_084073725.1

Membrane bioenergetics
1. Menaquinol oxidase  71 protons
   2 H+ [cytosol] + 0.5 O2 [cytosol] + Menaquinol 7 [cytosol] → H2O [cytosol] + 2 H+ [extracellular space] + Menaquinone 7 [cytosol]
2. NADH dehydrogenase  Menaquinone 7  no proton
   H+ + Nicotinamide adenine dinucleotide - reduced + Menaquinone 7 → Nicotinamide adenine dinucleotide + Menaquinol 7  (cytosol)
   Genes: WP_036171746.1

Purine metabolism
1. Deoxyadenosine kinase, EC 2.7.1.76
   ATP + Deoxyadenosine → ADP + DAMP + H+  (cytosol)
2. Deoxyguanosine kinase, EC 2.7.1.113, 2.7.1.145, 2.7.1.74
   ATP + Deoxyguanosine → ADP + DGMP + H+  (cytosol)

Pyrimidine metabolism
1. DCMP deaminase, EC 3.5.4.12
   DCMP + H+ + H2O ⇌ DUMP + Ammonium  (cytosol)
   Genes: WP_036167906.1
2. DCTP deaminase, EC 3.5.4.13
   CTP + H+ + H2O → Ammonium + UTP  (cytosol)
   Genes: WP_036166972.1

Lysine biosynthesis
1. Dihydrodipicolinate reductase (NADH) reversible, EC 1.3.1.26
   2,3-Dihydrodipicolinate + H+ + Nicotinamide adenine dinucleotide - reduced ⇌ Nicotinamide adenine dinucleotide + 2,3,4,5-Tetrahydrodipicolinate  (cytosol)
   Genes: WP_084073181.1

Phenylacetyl-CoA pathway
1. 1,2-Dihydroxy-1,2-dihydrophenylacetyl-CoA Hydratase/Isomerase/Ketothiolase complex
   Coenzyme A + 2 H2O + 1,2-Dihydroxy-1,2-dihydrophenylacetyl-CoA → (3S)-3-Hydroxyadipyl-CoA + Acetyl-CoA + H+ + H2  (cytosol)

Riboflavin metabolism
1. GTP cyclohydrolase II
   GTP + 3 H2O → Formate + 2 H+ + Diphosphate + 2 5 Diamino 6 hydroxy 4 5 phosphoribosylamino pyrimidine  (cytosol)
   Genes: WP_036164298.1
2. Diaminohydroxyphosphoribosylaminopyrimidine deaminase
   H+ + H2O + 2 5 Diamino 6 hydroxy 4 5 phosphoribosylamino pyrimidine → 5-Amino-6-(5'-phosphoribosylamino)uracil + Ammonium  (cytosol)
   Genes: WP_036164338.1

Energy Metabolism
1. Quinon:iron(III) oxidoreductase
   2 Fe3+ [extracellular space] + Ubiquinol [cytosol] → 2 Fe2+ [extracellular space] + 2 H+ [extracellular space] + Ubiquinone [cytosol]
2. Ferredoxin NADPH linked hydrogenase
   2 H2 + Nicotinamide adenine dinucleotide phosphate + Ferredoxin (oxidized form 4:2) ⇌ 3 H+ + Nicotinamide adenine dinucleotide phosphate - reduced + Ferredoxin (reduced form 4:2)  (cytosol)

Galactose metabolism
1. Beta-glucuronidase (tryptophanyl)
   H2O + Tryptophanyl-beta-D-glucuronide → D-Glucuronate + H+ + L-Tryptophan  (cytosol)
2. Glucuronosyltransferase (tryptophanyl)
   L-Tryptophan + UDP-D-glucuronate ⇌ UDP + Tryptophanyl-beta-D-glucuronide  (cytosol)

Glyoxylate and dicarboxylate metabolism
1. Glyoxylate oxidase
   Glyoxylate + H2O + Nicotinamide adenine dinucleotide → 2 H+ + Nicotinamide adenine dinucleotide - reduced + Oxalate  (cytosol)
   Genes: WP_036164468.1
2. Serine-glyoxilate aminotransferase, EC 2.6.1.45
   Glyoxylate + L-Serine ⇌ Glycine + Hydroxypyruvate  (cytosol)

Glyoxylate Metabolism
1. Glycerate kinase, EC 2.7.1.31
   ATP + (R)-Glycerate → 3-Phospho-D-glycerate + ADP + H+  (cytosol)

Calvin cycle/Pentose phosphate pathway
1. Glyoxalase I; Ni-dependent, EC 4.4.1.5
   (R)-S-Lactoylglutathione ⇌ Reduced glutathione + Methylglyoxal  (cytosol)
   Genes: WP_036170762.1

Glutathione metabolism
1. Glutathione peridoxase, EC 1.11.1.9
   2 Reduced glutathione + Hydrogen peroxide → Oxidized glutathione + 2 H2O  (cytosol)
   Genes: WP_036164790.1 or WP_052116011.1

Butanoate metabolism
1. HCO3 equilibration reaction, EC 4.2.1.1
   CO2 + H2O ⇌ H+ + Bicarbonate  (cytosol)
   Genes: WP_052116044.1 or WP_084073289.1 (can also be spontaneous)

Terpenoid backbone biosynthesis
1. Hydroxymethylglutaryl-CoA lyase, EC 4.1.3.4
   Hydroxymethylglutaryl CoA → Acetoacetate + Acetyl-CoA  (cytosol)
   Genes: WP_036169693.1
2. 2C-methyl-D-erythritol 2,4 cyclodiphosphate dehydratase
   2-C-methyl-D-erythritol 2,4-cyclodiphosphate + Nicotinamide adenine dinucleotide phosphate - reduced → 1-hydroxy-2-methyl-2-(E)-butenyl 4-diphosphate + H2O + Nicotinamide adenine dinucleotide phosphate  (cytosol)
   Genes: WP_036165512.1

Citrate cycle (TCA cycle)
1. Isocitrate dehydrogenase (NAD), EC 1.1.1.41
   Isocitrate + Nicotinamide adenine dinucleotide ⇌ 2-Oxoglutarate + CO2 + Nicotinamide adenine dinucleotide - reduced  (cytosol)
   Genes: WP_036167491.1

Starch and sucrose metabolism
1. Alpha glucosidase, EC 3.2.1.20
   H2O + Maltose → 2 D-Glucose  (cytosol)
   Genes: WP_036164967.1

Fructose and mannose metabolism
1. Mannose 1 phosphate guanylyltransferase, EC 2.7.7.13
   GTP + H+ + D-Mannose 1-phosphate → GDP-D-mannose + Diphosphate  (cytosol)
   Genes: WP_036171854.1

Polyprenyl Metabolism
1. 2C-methyl-D-erythritol 2,4 cyclodiphosphate dehydratase
   2-C-methyl-D-erythritol 2,4-cyclodiphosphate + H+ → 1-hydroxy-2-methyl-2-(E)-butenyl 4-diphosphate + H2O  (cytosol)
   Genes: WP_036165512.1

Inositol phosphate metabolism
1. Myo Inositol 1 phosphate synthase, EC 5.5.1.4
   D-Glucose 6-phosphate → 1D-myo-Inositol 1-phosphate  (cytosol)

Other
1. Ammomnium proton dissociation
   H+ + Ammonia ⇌ Ammonium  (cytosol)
   Genes: none (spontaneous)

Biomass and maintenance functions
1. Nucleoside-triphosphatase (ATP), EC 3.6.4.9
   ATP + H2O → ADP + H+ + Phosphate  (cytosol)
   Genes: WP_036164374.1 or WP_036167308.1 or WP_036170856.1
2. ATP maintenance requirement, EC 3.6.1.15, 3.6.1.3, 3.6.1.5
   ATP + H2O → ADP + H+ + Phosphate  (cytosol)
   Genes: none (spontaneous)

Nitrite metabolism
1. NTRARz
   Nitrate + Reduced thioredoxin → H2O + Nitrite + Oxidized thioredoxin  (cytosol)
   Genes: WP_036167884.1

Central Metabolism
1. 3-oxoacid CoA-transferase (Succinyl-CoA: acetoacetate), EC 2.8.3.5
   Acetoacetate + Succinyl-CoA → Acetoacetyl-CoA + Succinate  (cytosol)
   Genes: WP_036164229.1 or (WP_036164228.1 and WP_036164229.1)

Photorespiration/Glyoxylate Degredation
1. Oxalate decarboxylase, EC 4.1.1.2
   H+ + Oxalate → CO2 + Formate  (cytosol)

Gluconeogenesis
1. Pyruvate dehydrogenase (lipoamide), EC 1.2.4.1
   H+ + Pyruvate + Lipoamide → CO2 + S-Acetyldihydrolipoamide  (cytosol)
   Genes: WP_036170404.1 or (WP_036171090.1 and WP_036171093.1)
2. Pyruvate dehydrogenase (dihydrolipoamide) reversible, EC 2.3.1.12
   Coenzyme A + S-Acetyldihydrolipoamide ⇌ Acetyl-CoA + Dihydrolipoamide  (cytosol)

Fatty Acid Metabolism
1. PLIPA1E160, EC 3.1.1.32
   H2O + Phosphatidylethanolamine (dihexadecanoyl, n-C16:0) → 2-Acyl-sn-glycero-3-phosphoethanolamine (n-C16:0) + H+ + Hexadecanoate (n-C16:0)  (cytosol)
2. PLIPA1E180, EC 3.1.1.32
   H2O + Phosphatidylethanolamine (dioctadecanoyl, n-C18:0) → 2-Acyl-sn-glycero-3-phosphoethanolamine (n-C18:0) + H+ + Octadecanoate (n-C18:0)  (cytosol)

Respiration
1. Polyphosphate kinase
   ATP + Diphosphate → ADP + Inorganic triphosphate  (cytosol)
   Genes: WP_036167477.1 or WP_036167822.1
2. Polyphosphate kinase
   ATP + Phosphate → ADP + Diphosphate  (cytosol)
   Genes: WP_036167822.1

CoA Biosynthesis
1. 4'-Phosphopantothenate:L-cysteine ligase, EC 6.3.2.5
   D-4'-Phosphopantothenate + ATP + L-Cysteine → N-((R)-4-Phosphopantothenoyl)-L-cysteine + AMP + H+ + Diphosphate  (cytosol)

Vitamin B6 metabolism
1. Pyridoxine oxidase, EC 1.4.3.5
   O2 + Pyridoxine → Hydrogen peroxide + Pyridoxal  (cytosol)
   Genes: WP_036166950.1 or WP_036172095.1

Pyridoxine Metabolism
1. Pyridoxal oxidase, EC 1.4.3.5
   2 Hydrogen peroxide + Pyridoxamine → 2 H2O + Ammonium + 0.5 O2 + Pyridoxal  (cytosol)
   Genes: WP_036172095.1

Pentose and glucuronate interconversions
1. Ribitol transport in via proton symporter
   H+ [extracellular space] + Ribitol [extracellular space] → H+ [cytosol] + Ribitol [cytosol]
2. Ribitol dehydrogenase, EC 1.1.1.56
   Nicotinamide adenine dinucleotide + Ribitol ⇌ H+ + Nicotinamide adenine dinucleotide - reduced + D-Ribulose  (cytosol)
   Genes: WP_036169958.1

Oxidoreduction of electron transfer metabolites
1. Succinyl-coA reductase (NADPH), EC 1.2.1.76
   H+ + Nicotinamide adenine dinucleotide phosphate - reduced + Succinyl-CoA ⇌ Coenzyme A + Nicotinamide adenine dinucleotide phosphate + Succinic semialdehyde  (cytosol)
   Genes: WP_036165516.1

SUC transport
1. Sucrose transport in via ABC transport
   ATP [cytosol] + H2O [cytosol] + Sucrose [extracellular space] → ADP [cytosol] + H+ [cytosol] + Phosphate [cytosol] + Sucrose [cytosol]

Cofactor and Prosthetic Group Metabolism
1. Hydrogen peroxide reductase (thioredoxin), EC 1.11.1.16
   Hydrogen peroxide + Reduced thioredoxin → 2 H2O + Oxidized thioredoxin  (cytosol)
   Genes: WP_052116011.1 or (WP_036165384.1 and WP_052116160.1)

Sulfur metabolism
1. Thiosulfate Reductase, EC 2.8.1.3
   2 Reduced glutathione + Thiosulfate ⇌ Oxidized glutathione + Hydrogen sulfide + Sulfite  (cytosol)

Aromatic Compounds Degradation, Toluene Pathway
1. Toluene monooxygenase  pWW0, EC 1.14.13, 1.14.13.
   H+ + Nicotinamide adenine dinucleotide - reduced + O2 + Toluene → H2O + Nicotinamide adenine dinucleotide + Benzyl alcohol  (cytosol)